Pathway: Penicillin and cephalosporin biosynthesis - Fimbriimonas ginsengisoli
KEGG pathway fgi00311
Organism: Fimbriimonas ginsengisoli (Prokaryotes > Bacteria > Armatimonadota > Fimbriimonas)
Genes are placed on KEGG's reference pathway by orthology. The organism may not use every step.
Class: Metabolism > Biosynthesis of other secondary metabolites

[Reactions]
- Cephalosporin C => Deacetylcephalosporin C. Cephalosporin C + H2O <=> Deacetylcephalosporin C + Acetate (R03062, EC 3.1.1.41). Catalysed by cephalosporin-C deacetylase: OP10G_3929, OP10G_4129.
- Penicillin => 6-Aminopenicillanate. Penicillin + H2O <=> Carboxylate + 6-Aminopenicillanate (R02170, EC 3.5.1.11). Catalysed by penicillin G amidase: OP10G_4287.
- Penicillin => Penicilloic acid. Penicillin + H2O <=> Penicilloic acid (R06363, EC 3.5.2.6). Catalysed by beta-lactamase class A: OP10G_0483.
